2-deoxy-D-ribose 1-phosphate degradation in Parambassis ranga

Class: Carbohydrate degradation. Proteins placed by automatic annotation (unreviewed entries).

Sub-pathway: D-glyceraldehyde 3-phosphate and acetaldehyde from 2-deoxy-alpha-D-ribose 1-phosphate
Step 2 of 2: deoxyribose-phosphate aldolase (EC 4.1.2.4). Genes: dera (A0A6P7KHM7)
  2-deoxy-D-ribose 5-phosphate = D-glyceraldehyde 3-phosphate + acetaldehyde [RHEA:12821]
